A KEGG organism pathway
Organism: Leptospira mgodei (Prokaryotes > Bacteria > Spirochaetota > Leptospira)
Genes are placed on KEGG's reference pathway by orthology. The organism may not use every step.
Only part of this genome's gene assignments is listed here.

Reactions
  Palmitoyl-CoA => trans-Hexadec-2-enoyl-CoA. Palmitoyl-CoA + FAD <=> trans-Hexadec-2-enoyl-CoA + FADH2 (R01279, EC 1.3.8.7). Catalysed by acyl-CoA dehydrogenase: AB3N62_16765.
  Tetradecanoyl-CoA => trans-Tetradec-2-enoyl-CoA. Tetradecanoyl-CoA + FAD <=> trans-Tetradec-2-enoyl-CoA + FADH2 (R03990, EC 1.3.8.7). Catalysed by acyl-CoA dehydrogenase: AB3N62_16765.
  Lauroyl-CoA => 2-trans-Dodecenoyl-CoA. Lauroyl-CoA + FAD <=> 2-trans-Dodecenoyl-CoA + FADH2 (R03857, EC 1.3.8.7). Catalysed by acyl-CoA dehydrogenase: AB3N62_16765.
  Decanoyl-CoA => trans-Dec-2-enoyl-CoA. Decanoyl-CoA + FAD <=> trans-Dec-2-enoyl-CoA + FADH2 (R04754, EC 1.3.8.7). Catalysed by acyl-CoA dehydrogenase: AB3N62_16765.
  Octanoyl-CoA => trans-Oct-2-enoyl-CoA. Octanoyl-CoA + FAD <=> trans-Oct-2-enoyl-CoA + FADH2 (R03777, EC 1.3.8.7). Catalysed by acyl-CoA dehydrogenase: AB3N62_16765.
  Hexanoyl-CoA => trans-Hex-2-enoyl-CoA. Hexanoyl-CoA + FAD <=> trans-Hex-2-enoyl-CoA + FADH2 (R04751, EC 1.3.8.7). Catalysed by acyl-CoA dehydrogenase: AB3N62_16765.
  3-Oxohexanoyl-CoA <=> Butanoyl-CoA + Acetyl-CoA. Acetyl-CoA + Butanoyl-CoA <=> CoA + 3-Oxohexanoyl-CoA (R01177, EC 2.3.1.9). Catalysed by acetyl-CoA C-acetyltransferase: AB3N62_17085.
  Butanoyl-CoA => Crotonoyl-CoA. Butanoyl-CoA + FAD <=> FADH2 + Crotonoyl-CoA (R01175, EC 1.3.8.7). Catalysed by acyl-CoA dehydrogenase: AB3N62_16765.
  Acetoacetyl-CoA <=> Acetyl-CoA. 2 Acetyl-CoA <=> CoA + Acetoacetyl-CoA (R00238, EC 2.3.1.9). Catalysed by acetyl-CoA C-acetyltransferase: AB3N62_17085.
  Hexadecanoic acid <=> Palmitoyl-CoA. ATP + Hexadecanoic acid + CoA <=> AMP + Palmitoyl-CoA + Diphosphate (R01280, EC 6.2.1.3). Catalysed by long-chain-fatty-acid---CoA ligase: AB3N62_14340.

This pathway is Fatty acid degradation - Leptospira mgodei.
KEGG pathway lmgo00071
Class: Metabolism > Lipid metabolism

Modules complete in this genome
  beta-Oxidation, acyl-CoA synthesis (M00086)
